Organism: Aspergillus fumigatus Af293. Proteins placed by automatic annotation (unreviewed entries).

Other members. Genes: AFUA_6G08420 (Q4WMX1), AFUA_6G07420 (Q4WN67), AFUA_4G07340 (Q4WNY0), AFUA_4G10400 (Q4WPT6), AFUA_4G10780 (Q4WPX3), AFUA_1G13920 (Q4WS58), AFUA_5G05790 (Q4WTR1), AFUA_5G13510 (Q4WVW1), AFUA_3G06200 (Q4WWK5), AFUA_2G15760 (Q4WZU2)

Pathway: protein ubiquitination (protein modification) in Aspergillus fumigatus Af293.
